Benzoate degradation - Streptomyces gobiensis
KEGG pathway sgob00362
Organism: Streptomyces gobiensis (Prokaryotes > Bacteria > Actinomycetota > Streptomyces)
Derived from the reference map by orthology, which does not show that the pathway is active here.
Class: Metabolism > Xenobiotics biodegradation and metabolism

[Catechol ortho-cleavage, catechol => 3-oxoadipate (module M00568, partly present)]
Step 1: Catechol => cis,cis-Muconate. Reaction R00817. No gene is listed for this step.
Step 2: cis,cis-Muconate <=> (S)-5-Oxo-2,5-dihydrofuran-2-acetate (R06989, EC 5.5.1.1). Catalysed by muconate cycloisomerase: test1122_15730.
Step 3: (S)-5-Oxo-2,5-dihydrofuran-2-acetate <=> 2-Oxo-2,3-dihydrofuran-5-acetate. Reaction R06990. No gene is listed for this step.
Step 4: 2-Oxo-2,3-dihydrofuran-5-acetate => 3-Oxoadipate. 2-Oxo-2,3-dihydrofuran-5-acetate + H2O <=> 3-Oxoadipate (R02991, EC 3.1.1.24). Catalysed by 3-oxoadipate enol-lactonase / 4-carboxymuconolactone decarboxylase: pcaC (test1122_23120).

[Further reactions]
Cyclohexane-1-carboxylate => trans-4-Hydroxycyclohexanecarboxylate. Cyclohexane-1-carboxylate + 2 Reduced ferredoxin + Oxygen + 2 H+ <=> trans-4-Hydroxycyclohexanecarboxylate + 2 Oxidized ferredoxin + H2O (R13327, EC 1.14.15.40). Catalysed by 3-phenylpropionate/trans-cinnamate dioxygenase ferredoxin reductase component: test1122_03600, test1122_05950.
2-Hydroxy-2,4-pentadienoate => 4-Hydroxy-2-oxopentanoate. 2-Hydroxy-2,4-pentadienoate + H2O <=> 4-Hydroxy-2-oxopentanoate (R02601, EC 4.2.1.80). Catalysed by 2-keto-4-pentenoate hydratase: test1122_23005.
2-Hydroxymuconate semialdehyde => 2-Hydroxymuconate. 2-Hydroxymuconate semialdehyde + NAD+ + H2O <=> 2-Hydroxymuconate + NADH + H+ (R02762, EC 1.2.1.85). Catalysed by aminomuconate-semialdehyde/2-hydroxymuconate-6-semialdehyde dehydrogenase: test1122_23010.
2-Hydroxymuconate <=> gamma-Oxalocrotonate (R03966, EC 5.3.2.6). Catalysed by 4-oxalocrotonate tautomerase: test1122_13720, test1122_22995.
gamma-Oxalocrotonate => 2-Hydroxy-2,4-pentadienoate. gamma-Oxalocrotonate <=> 2-Hydroxy-2,4-pentadienoate + CO2 (R02602, EC 4.1.1.77). Catalysed by 2-oxo-3-hexenedioate decarboxylase: test1122_23000.
3-Oxoadipyl-CoA => Succinyl-CoA + Acetyl-CoA. Succinyl-CoA + Acetyl-CoA <=> CoA + 3-Oxoadipyl-CoA (R00829, EC 2.3.1.16). Catalysed by acetyl-CoA acyltransferase: test1122_05005, test1122_18970, test1122_22195.
2-Carboxy-2,5-dihydro-5-oxofuran-2-acetate <=> 2-Oxo-2,3-dihydrofuran-5-acetate. 2-Carboxy-2,5-dihydro-5-oxofuran-2-acetate <=> 2-Oxo-2,3-dihydrofuran-5-acetate + CO2 (R03470, EC 4.1.1.44). Catalysed by 3-oxoadipate enol-lactonase / 4-carboxymuconolactone decarboxylase: pcaC.
3-Hydroxypimeloyl-CoA => 3-Oxopimeloyl-CoA. 3-Hydroxypimeloyl-CoA + NAD+ <=> 3-Oxopimeloyl-CoA + NADH + H+ (R05305, EC 1.1.1.35). Catalysed by 3-hydroxyacyl-CoA dehydrogenase / enoyl-CoA hydratase / 3-hydroxybutyryl-CoA epimerase: test1122_23870.
3-Oxopimeloyl-CoA => Glutaryl-CoA. 3-Oxopimeloyl-CoA + CoA <=> Glutaryl-CoA + Acetyl-CoA (R05586, EC 2.3.1.16). Catalysed by acetyl-CoA acyltransferase: test1122_05005, test1122_18970, test1122_22195.
Glutaryl-CoA => Crotonoyl-CoA. Glutaryl-CoA + Electron-transferring flavoprotein <=> Crotonoyl-CoA + Reduced electron-transferring flavoprotein + CO2 (R02488, EC 1.3.8.6). Catalysed by glutaryl-CoA dehydrogenase: test1122_01840.
Crotonoyl-CoA => (S)-3-Hydroxybutanoyl-CoA. (S)-3-Hydroxybutanoyl-CoA <=> Crotonoyl-CoA + H2O (R03026, EC 4.2.1.17). Catalysed by enoyl-CoA hydratase: test1122_19725; 3-hydroxyacyl-CoA dehydrogenase / enoyl-CoA hydratase / 3-hydroxybutyryl-CoA epimerase: test1122_23870.
(S)-3-Hydroxybutanoyl-CoA => Acetoacetyl-CoA. (S)-3-Hydroxybutanoyl-CoA + NADP+ <=> Acetoacetyl-CoA + NADPH + H+ (R01976, EC 1.1.1.157). Catalysed by 3-hydroxybutyryl-CoA dehydrogenase: test1122_01105, test1122_13460, test1122_19410, test1122_23265.
Acetoacetyl-CoA => Acetyl-CoA. 2 Acetyl-CoA <=> CoA + Acetoacetyl-CoA (R00238, EC 2.3.1.16, 2.3.1.9). Catalysed by acetyl-CoA C-acetyltransferase: test1122_05005, test1122_18970, test1122_08775, test1122_19480, test1122_22050, test1122_23865, test1122_25440; acetyl-CoA acyltransferase: test1122_05005, test1122_18970, test1122_22195.

[Compounds on the reference map, across all species]
Pyruvate; Acetyl-CoA; Oxaloacetate; Acetaldehyde; Catechol; Succinyl-CoA; Phenol; 4-Hydroxybenzoate; Benzoate; 2,3-Dihydroxybenzoate; 3,4-Dihydroxybenzoate; Acetoacetyl-CoA; Benzoyl-CoA; Glutaryl-CoA; Hydroquinone; 3-Hydroxybenzoate; 2-Hydroxy-2,4-pentadienoate; 2,5-Dihydroxybenzoate; 2-Hydroxymuconate semialdehyde; 3-Oxoadipate; Crotonoyl-CoA; Pimeloyl-CoA; (S)-3-Hydroxybutanoyl-CoA; 3-Carboxy-cis,cis-muconate; 2-Carboxy-2,5-dihydro-5-oxofuran-2-acetate; Benzene; Resorcinol; 2-Maleylacetate; 3-Oxoadipyl-CoA; Glutaconyl-1-CoA; cis,cis-Muconate; 2-Hydroxymuconate; 4-Methoxybenzoate; Benzene-1,2,4-triol; 4-Hydroxybenzoyl-CoA; gamma-Oxalocrotonate; 2-Oxo-2,3-dihydrofuran-5-acetate; 4-Hydroxy-2-oxopentanoate; 2-Pyrone-4,6-dicarboxylate; 3-Hydroxy-cis,cis-muconate; 4-Oxocyclohexanecarboxylate; cis-1,2-Dihydrobenzene-1,2-diol; 4-Carboxy-4-hydroxy-2-oxoadipate; (1E,3E)-4-Hydroxybuta-1,3-diene-1,2,4-tricarboxylate; trans-4-Hydroxycyclohexanecarboxylate; (1E)-4-Oxobut-1-ene-1,2,4-tricarboxylate; 3-Carboxy-2-hydroxymuconate semialdehyde; 4-Carboxy-2-hydroxymuconate semialdehyde; 3-Carboxy-2,5-dihydro-5-oxofuran-2-acetate; 2-Hydroxy-2-hydropyrone-4,6-dicarboxylate; Parapyruvate; 4-Methylene-2-oxoglutarate; (1R,6S)-1,6-Dihydroxycyclohexa-2,4-diene-1-carboxylate; Cyclohexa-1,5-diene-1-carbonyl-CoA; 2-Aminobenzenesulfonate; 3-Sulfocatechol; 3-Hydroxypimeloyl-CoA; 3-Oxopimeloyl-CoA; 6-Carboxyhex-2-enoyl-CoA; 6-Hydroxycyclohex-1-ene-1-carbonyl-CoA; Cyclohexa-2,5-diene-1-carbonyl-CoA; Cyclohexa-1,4-diene-1-carbonyl-CoA; Cyclohex-1-ene-1-carbonyl-CoA; 2-Hydroxycyclohexane-1-carbonyl-CoA; 2-Oxocyclohexane-1-carbonyl-CoA; 6-Oxocyclohex-1-ene-1-carbonyl-CoA; Cyclohexane-1-carboxylate; Cyclohexane-1-carbonyl-CoA; 5-Carboxy-2-pentenoyl-CoA; (S)-5-Oxo-2,5-dihydrofuran-2-acetate; 3,4-Didehydroadipyl-CoA; 3,4-Didehydroadipyl-CoA semialdehyde; 2,3-Epoxy-2,3-dihydrobenzoyl-CoA; 2,6-Dihydroxybenzoate; cis-4-Hydroxycyclohexane-1-carboxylate; 4-Oxocyclohex-2-ene-1-carboxylate; 4-Oxocyclohex-2,5-dienecarboxylate

[Related pathways]
Glycolysis / Gluconeogenesis; Citrate cycle (TCA cycle); Tyrosine metabolism; Phenylalanine metabolism; Chlorocyclohexane and chlorobenzene degradation; Aminobenzoate degradation; Folate biosynthesis
